Galactose metabolism in Pediococcus acidilactici ERR2221382
Subsystem of AGORA2 Pediococcus acidilactici ERR2221382, a genome-scale metabolic model of Pediococcus acidilactici ERR2221382, version 2.01. It holds 8 reactions and 11 genes.
Reactions are grouped by the subsystem they have in other AGORA2 strains.

1. galactose-6-phosphate isomerase (GAL6PI), EC 5.3.1.26
   6-Phospho-D-galactose ⇌ D-Tagatose 6-phosphate  (cytoplasm)
   Genes: ERR2221382.contigs.RAST.CDS.343 or ERR2221382.contigs.RAST.CDS.344
   MetaNetX MNXR55526

2. b-galactosidase (LACZ), EC 3.2.1.23
   Water + Lactose → D-Galactose + D-glucose  (cytoplasm)
   Genes: ERR2221382.contigs.RAST.CDS.1202 or ERR2221382.contigs.RAST.CDS.1201
   MetaNetX MNXR93705

3. Galactokinase (GALK), EC 2.7.1.6
   ATP + D-Galactose → ADP + D-galactopyranose 1-phosphate + proton  (cytoplasm)
   Genes: ERR2221382.contigs.RAST.CDS.324 or ERR2221382.contigs.RAST.CDS.1203
   MetaNetX MNXR32659

4. Galactose-1-Phosphate Uridylyltransferase (GALT), EC 2.7.7.10, 2.7.7.64
   D-galactopyranose 1-phosphate + proton + UTP ⇌ Diphosphate + UDP-D-galactose(2-)  (cytoplasm)
   Genes: ERR2221382.contigs.RAST.CDS.1205
   Rhea 14212; KEGG R00502; MetaNetX MNXR100014

5. UDPglucose 4-Epimerase (UDPG4E), EC 5.1.3.2
   UDPglucose ⇌ UDP-D-galactose(2-)  (cytoplasm)
   Genes: ERR2221382.contigs.RAST.CDS.1204 or ERR2221382.contigs.RAST.CDS.939
   KEGG R00291; MetaNetX MNXR105057

6. UDPglucose-Hexose-1-Phosphate Uridylyltransferase (UGLT), EC 2.7.7.12
   D-galactopyranose 1-phosphate + UDPglucose ⇌ D-Glucose 1-phosphate + UDP-D-galactose(2-)  (cytoplasm)
   KEGG R00955; MetaNetX MNXR105090

7. UTP-Glucose-1-Phosphate Uridylyltransferase (GALU), EC 2.7.7.9
   D-Glucose 1-phosphate + proton + UTP ⇌ Diphosphate + UDPglucose  (cytoplasm)
   Genes: ERR2221382.contigs.RAST.CDS.519
   MetaNetX MNXR69105

8. Tagatose-bisphosphate aldolase (TGBPA), EC 4.1.2.40
   D-Tagatose 1,6-biphosphate ⇌ Dihydroxyacetone phosphate + Glyceraldehyde 3-phosphate  (cytoplasm)
   Genes: ERR2221382.contigs.RAST.CDS.345
   MetaNetX MNXR51075

Genes: ERR2221382.contigs.RAST.CDS.343, ERR2221382.contigs.RAST.CDS.344, ERR2221382.contigs.RAST.CDS.324, ERR2221382.contigs.RAST.CDS.1203, ERR2221382.contigs.RAST.CDS.1205, ERR2221382.contigs.RAST.CDS.519, ERR2221382.contigs.RAST.CDS.1202, ERR2221382.contigs.RAST.CDS.1201, ERR2221382.contigs.RAST.CDS.345, ERR2221382.contigs.RAST.CDS.1204, ERR2221382.contigs.RAST.CDS.939